Organism: Tarenaya hassleriana
Source: MapMan bin assignment (PLAZA 5.0)

Genes assigned to this bin (2):
- THA.LOC104819235
- THA.LOC104827149

MapMan bin: Photosynthesis > photophosphorylation > photosystem II > photosynthetic acclimation > non-photochemical quenching (NPQ) > qE/qZ-type quenching > xanthophyll cycle > zeaxanthin epoxidase (ZEP)
Identifier: 1.1.1.5.3.1.2.2
Parent bin: Photosynthesis > photophosphorylation > photosystem II > photosynthetic acclimation > non-photochemical quenching (NPQ) > qE/qZ-type quenching > xanthophyll cycle
